Organism: Allomuricauda ruestringensis DSM 13258. Proteins placed by automatic annotation (unreviewed entries).

Sub-pathway: adenosylcobalamin from cob(II)yrinate a,c-diamide
Step 2 of 7: corrinoid adenosyltransferase (EC 2.5.1.17). Genes: Murru_0311 (G2PSB0)
  2 cob(II)yrinate a,c diamide + reduced [electron-transfer flavoprotein] + 2 ATP = 2 adenosylcob(III)yrinate a,c-diamide + 2 triphosphate + oxidized [electron-transfer flavoprotein] + 3 H(+) [RHEA:11528]
  2 cob(II)alamin + reduced [electron-transfer flavoprotein] + 2 ATP = 2 adenosylcob(III)alamin + 2 triphosphate + oxidized [electron-transfer flavoprotein] + 3 H(+) [RHEA:28671]

Pathway: adenosylcobalamin biosynthesis (cofactor biosynthesis) in Allomuricauda ruestringensis DSM 13258.
